MapMan bin: Lipid metabolism > glycerolipid biosynthesis > cardiolipin > cardiolipin synthase
Species: Capsicum annuum
Database: MapMan bin assignment (PLAZA 5.0)
Identifier: 5.2.8.1
Parent bin: Lipid metabolism > glycerolipid biosynthesis > cardiolipin

Genes assigned to this bin (1):
- CAN.G105.15
